Protein biosynthesis > ribosome biogenesis > rRNA biosynthesis > post-transcriptional rRNA modification > pseudouridylation > H/ACA small nucleolar ribonucleoprotein (snoRNP) rRNA pseudouridylation complex > pseudouridine synthase component Nap57/CBF5
Amborella trichopoda, MapMan bin assignment (PLAZA 5.0)

Identifier: 17.1.1.2.2.1.1
Parent bin: Protein biosynthesis > ribosome biogenesis > rRNA biosynthesis > post-transcriptional rRNA modification > pseudouridylation > H/ACA small nucleolar ribonucleoprotein (snoRNP) rRNA pseudouridylation complex

Genes assigned to this bin (2):
- ATR0048G023
- ATR0582G074
